MapMan bin: Protein biosynthesis > organelle machinery > mitochondrial ribosome > small ribosomal subunit proteome > component mtRPS5
Species: Davidia involucrata
Database: MapMan bin assignment (PLAZA 5.0)
Identifier: 17.7.1.2.4
Parent bin: Protein biosynthesis > organelle machinery > mitochondrial ribosome > small ribosomal subunit proteome

Genes assigned to this bin (1):
- Dinv29371
